EMBL GEMs Phenylobacterium zucineum HLK1: Tyrosine metabolism
Organism: Phenylobacterium zucineum HLK1
5 reactions and 3 genes.
The model file names no subsystems; reactions are grouped by the subsystem or pathway that their identifiers have in BiGG, VMH, KEGG or MetaCyc, so a group may be only a fragment of its pathway.

- 3-(4-Hydroxyphenyl)pyruvate + O2 -> CO2 + Homogentisate in the cytosol. 4 Hydroxyphenylpyruvateoxygen oxidoreductase (EC 1.13.11.27), encoded by WP_012523380.1.
- O2 + Homogentisate -> H+ + 4 Maleylacetoacetate in the cytosol. Homogentisateoxygen 1 2 oxidoreductase  decyclizing (EC 1.13.11.5), no gene assigned.
- 4 Maleylacetoacetate -> 4 Fumarylacetoacetate in the cytosol. Maleylacetoacetate isomerase (EC 5.2.1.2), encoded by WP_012520876.1.
- H2O + 4 Fumarylacetoacetate -> Acetoacetate + Fumarate + H+ in the cytosol. Fumarylacetoacetase (EC 3.7.1.2), no gene assigned.
- 2-Hydroxyhepta-2-4-dienedioate <-> 2-Oxohept-3-ene-1,7-dioate in the cytosol. 2-hydroxyhepta-2,4-diene-1,7-dioate isomerase, encoded by WP_012520875.1.